Response to salinity

Organism: Corymbia citriodora
Source: Plant Reactome R-CCI-9638808

Inferred computationally, by protein orthology, from the curated rice pathway; names of forms and residue numbers follow that pathway's proteins.

Part of: Responses to stimuli: abiotic stimuli and stresses
Contains the pathways:
- Abscisic acid (ABA) mediated signaling
- TF network involved in salinity response

Members (sub-pathways included) (28): gene-BT93_A0948, gene-BT93_A1274, gene-BT93_B0826, gene-BT93_B3019, gene-BT93_C1867, gene-BT93_D1713, gene-BT93_F0798, gene-BT93_F1542, gene-BT93_F1907, gene-BT93_F2342, gene-BT93_F2569, gene-BT93_G0839, gene-BT93_G0894, gene-BT93_G1255, gene-BT93_G1358, gene-BT93_G1500, gene-BT93_G1778, gene-BT93_G2287, gene-BT93_I0962, gene-BT93_I1183, gene-BT93_I1506, gene-BT93_J1417, gene-BT93_K0350, gene-BT93_K1753, gene-BT93_K2428, gene-BT93_L0142, gene-BT93_L1842, gene-BT93_L4165